Mycolic acid biosynthesis in Nocardioides mangrovicus

Class: Lipid metabolism. Proteins placed by automatic annotation (unreviewed entries).

Member: enoyl-[acyl-carrier-protein] reductase (NADH) (EC 1.3.1.9). Genes: fabI (D9V37_13630, A0A3L8P2V7)
  a 2,3-saturated acyl-[ACP] + NAD(+) = a (2E)-enoyl-[ACP] + NADH + H(+) [RHEA:10240]
